A KEGG organism pathway
Organism: Escherichia sp. E4742 (Prokaryotes > Bacteria > Enterobacteria > Escherichia)
Derived from the reference map by orthology, which does not show that the pathway is active here.

Reactions:
- L-Leucine <=> 4-Methyl-2-oxopentanoate. L-Leucine + 2-Oxoglutarate <=> 4-Methyl-2-oxopentanoate + L-Glutamate (R01090, EC 2.6.1.42). Catalysed by branched-chain amino acid aminotransferase: ilvE (FEM44_09830).
- Enzyme N6-(dihydrolipoyl)lysine => Enzyme N6-(lipoyl)lysine. Enzyme N6-(dihydrolipoyl)lysine + NAD+ <=> Enzyme N6-(lipoyl)lysine + NADH + H+ (R07618, EC 1.8.1.4). Catalysed by dihydrolipoyl dehydrogenase: lpdA (FEM44_15055).
- (R)-Methylmalonyl-CoA <=> Succinyl-CoA (R00833, EC 5.4.99.2). Catalysed by methylmalonyl-CoA mutase: scpA (FEM44_04460).
- 2-Methylbut-2-enoyl-CoA => (2S,3S)-3-Hydroxy-2-methylbutanoyl-CoA. (2S,3S)-3-Hydroxy-2-methylbutanoyl-CoA <=> 2-Methylbut-2-enoyl-CoA + H2O (R04204, EC 4.2.1.17). Catalysed by 3-hydroxyacyl-CoA dehydrogenase / enoyl-CoA hydratase / 3-hydroxybutyryl-CoA epimerase: fadJ (FEM44_01880); 3-hydroxyacyl-CoA dehydrogenase / enoyl-CoA hydratase / 3-hydroxybutyryl-CoA epimerase / enoyl-CoA isomerase: fadB (FEM44_09385).
- (2S,3S)-3-Hydroxy-2-methylbutanoyl-CoA <=> 2-Methylacetoacetyl-CoA. (2S,3S)-3-Hydroxy-2-methylbutanoyl-CoA + NAD+ <=> 2-Methylacetoacetyl-CoA + NADH + H+ (R04203, EC 1.1.1.35). Catalysed by 3-hydroxyacyl-CoA dehydrogenase / enoyl-CoA hydratase / 3-hydroxybutyryl-CoA epimerase: fadJ; 3-hydroxyacyl-CoA dehydrogenase / enoyl-CoA hydratase / 3-hydroxybutyryl-CoA epimerase / enoyl-CoA isomerase: fadB.
- 2-Methylacetoacetyl-CoA => Propanoyl-CoA + Acetyl-CoA. Propanoyl-CoA + Acetyl-CoA <=> CoA + 2-Methylacetoacetyl-CoA (R00927, EC 2.3.1.16). Catalysed by acetyl-CoA acyltransferase: fadI (FEM44_01885), fadA (FEM44_09390).
- Acetyl-CoA <=> Acetoacetyl-CoA. 2 Acetyl-CoA <=> CoA + Acetoacetyl-CoA (R00238, EC 2.3.1.16, 2.3.1.9). Catalysed by acetyl-CoA C-acetyltransferase: FEM44_04155; acetyl-CoA acyltransferase: fadI, fadA.
- 2-Methylprop-2-enoyl-CoA => (S)-3-Hydroxyisobutyryl-CoA. 2-Methylprop-2-enoyl-CoA + H2O <=> (S)-3-Hydroxyisobutyryl-CoA (R04224, EC 4.2.1.17). Catalysed by 3-hydroxyacyl-CoA dehydrogenase / enoyl-CoA hydratase / 3-hydroxybutyryl-CoA epimerase: fadJ; 3-hydroxyacyl-CoA dehydrogenase / enoyl-CoA hydratase / 3-hydroxybutyryl-CoA epimerase / enoyl-CoA isomerase: fadB.
- 3-Methylcrotonyl-CoA <=> 3-Hydroxyisovaleryl-CoA. 3-Hydroxyisovaleryl-CoA <=> 3-Methylcrotonyl-CoA + H2O (R04137, EC 4.2.1.17). Catalysed by 3-hydroxyacyl-CoA dehydrogenase / enoyl-CoA hydratase / 3-hydroxybutyryl-CoA epimerase: fadJ; 3-hydroxyacyl-CoA dehydrogenase / enoyl-CoA hydratase / 3-hydroxybutyryl-CoA epimerase / enoyl-CoA isomerase: fadB.
- L-Valine <=> 3-Methyl-2-oxobutanoic acid. L-Valine + 2-Oxoglutarate <=> 3-Methyl-2-oxobutanoic acid + L-Glutamate (R01214, EC 2.6.1.42). Catalysed by branched-chain amino acid aminotransferase: ilvE.
- L-Isoleucine <=> (S)-3-Methyl-2-oxopentanoic acid. L-Isoleucine + 2-Oxoglutarate <=> (S)-3-Methyl-2-oxopentanoic acid + L-Glutamate (R02199, EC 2.6.1.42). Catalysed by branched-chain amino acid aminotransferase: ilvE.
- L-3-Aminoisobutanoate <=> (S)-Methylmalonate semialdehyde. L-3-Aminoisobutanoate + 2-Oxoglutarate <=> (S)-Methylmalonate semialdehyde + L-Glutamate (R04188, EC 2.6.1.22). Catalysed by 4-aminobutyrate aminotransferase / (S)-3-amino-2-methylpropionate transaminase / 5-aminovalerate transaminase: gabT (FEM44_03130).

The pathway described above: Valine, leucine and isoleucine degradation - Escherichia sp. E4742
KEGG pathway esz00280
Class: Metabolism > Amino acid metabolism
